Organism: Oropetium thomaeum
Source: MapMan bin assignment (PLAZA 5.0)

Genes assigned to this bin (2):
- Ot_Chr3_g12370
- Ot_Chr5_g03838

MapMan bin: External stimuli response > light > red/far red light > substrate adaptor module of CUL4-DDB1 ubiquitin ligase complex > regulator component SPA
Identifier: 26.1.1.3.2
Parent bin: External stimuli response > light > red/far red light > substrate adaptor module of CUL4-DDB1 ubiquitin ligase complex
